L-kynurenine degradation in Marinicella litoralis

Class: Amino-acid degradation. Proteins placed by automatic annotation (unreviewed entries).

Sub-pathway: L-alanine and anthranilate from L-kynurenine
Step 1 of 1: kynureninase (EC 3.7.1.3). Genes: kynU (C8D91_0448, A0A4R6XZ24)
  L-kynurenine + H2O = anthranilate + L-alanine + H(+) [RHEA:16813]
  3-hydroxy-L-kynurenine + H2O = 3-hydroxyanthranilate + L-alanine + H(+) [RHEA:25143]
